Phytohormone action > salicylic acid > biosynthesis > isochorismate synthase
Spirodela polyrhiza, MapMan bin assignment (MapMan store resource 545)

Identifier: 11.8.1.1
Parent bin: Phytohormone action > salicylic acid > biosynthesis

Genes assigned to this bin (1):
- spipo8g0033400
